A KEGG organism pathway
Organism: Corynebacterium mustelae (Prokaryotes > Bacteria > Actinomycetota > Corynebacterium)
The steps and any description are KEGG's general ones. This genome's genes are matched to them by orthology.

## Reactions
  5-Aminopentanoate <=> 5-Oxopentanoate. 5-Aminopentanoate + 2-Oxoglutarate <=> 5-Oxopentanoate + L-Glutamate (R02274, EC 2.6.1.48). Catalysed by 4-aminobutyrate aminotransferase / (S)-3-amino-2-methylpropionate transaminase / 5-aminovalerate transaminase: gabT (CMUST_11915).
  5-Oxopentanoate <=> Glutarate. 5-Oxopentanoate + NAD+ + H2O <=> Glutarate + NADH + H+ (R02401, EC 1.2.1.20). Catalysed by succinate-semialdehyde dehydrogenase / glutarate-semialdehyde dehydrogenase: gabD2 (CMUST_01575), gapD (CMUST_11920).
  Glutaryl-CoA => Crotonoyl-CoA. Glutaryl-CoA + Electron-transferring flavoprotein <=> Crotonoyl-CoA + Reduced electron-transferring flavoprotein + CO2 (R02488, EC 1.3.8.6). Catalysed by glutaryl-CoA dehydrogenase: fadE2 (CMUST_05275), CMUST_12000.
  Crotonoyl-CoA => (S)-3-Hydroxybutanoyl-CoA. (S)-3-Hydroxybutanoyl-CoA <=> Crotonoyl-CoA + H2O (R03026, EC 4.2.1.17). Catalysed by enoyl-CoA hydratase: fadB1 (CMUST_05250).
  Acetoacetyl-CoA => Acetyl-CoA. 2 Acetyl-CoA <=> CoA + Acetoacetyl-CoA (R00238, EC 2.3.1.9). Catalysed by acetyl-CoA C-acetyltransferase: CMUST_05230, phbA (CMUST_11995).
  Enzyme N6-(dihydrolipoyl)lysine => Enzyme N6-(lipoyl)lysine. Enzyme N6-(dihydrolipoyl)lysine + NAD+ <=> Enzyme N6-(lipoyl)lysine + NADH + H+ (R07618, EC 1.8.1.4). Catalysed by dihydrolipoyl dehydrogenase: lpd (CMUST_01415).

This pathway is Lysine degradation - Corynebacterium mustelae.
KEGG pathway cmv00310
Class: Metabolism > Amino acid metabolism
